Cell Envelope Biosynthesis in Alloscardovia criceti DSM 17774
Subsystem of EMBL GEMs Alloscardovia criceti DSM 17774, a genome-scale metabolic model of Alloscardovia criceti DSM 17774. It holds 46 reactions and 23 genes.
The model file names no subsystems; reactions are grouped by the subsystem or pathway that their identifiers have in BiGG, VMH, KEGG or MetaCyc, so a group may be only a fragment of its pathway.

- 2 D-Alanine + ATP <-> ADP + D-Alanyl-D-alanine + H+ + Phosphate in the cytosol. D-alanine-D-alanine ligase (reversible) (EC 6.3.2.4), encoded by WP_018142572.1 or WP_018142879.1.
- D-Alanyl-D-alanine + ATP + UDP-N-acetylmuramoyl-L-alanyl-D-gamma-glutamyl-meso-2,6-diaminopimelate -> ADP + H+ + Phosphate + UDP-N-acetylmuramoyl-L-alanyl-D-glutamyl-meso-2,6-diaminopimeloyl-D-alanyl-D-alanine in the cytosol. UDP-N-acetylmuramoyl-L-alanyl-D-glutamyl-meso-2,6-diaminopimeloyl-D-alanyl-D-alanine synthetase (EC 6.3.2.10), encoded by WP_018142674.1.
- Undecaprenyl phosphate + UDP-N-acetylmuramoyl-L-alanyl-D-glutamyl-meso-2,6-diaminopimeloyl-D-alanyl-D-alanine -> Undecaprenyl-diphospho-N-acetylmuramoyl-L-alanyl-D-glutamyl-meso-2,6-diaminopimeloyl-D-alanyl-D-alanine + UMP in the cytosol. Phospho-N-acetylmuramoyl-pentapeptide-transferase (meso-2,6-diaminopimelate) (EC 2.7.8.13), encoded by WP_018142673.1.
- UDP-N-acetyl-D-glucosamine + Undecaprenyl-diphospho-N-acetylmuramoyl-L-alanyl-D-glutamyl-meso-2,6-diaminopimeloyl-D-alanyl-D-alanine -> H+ + Undecaprenyl-diphospho-N-acetylmuramoyl-(N-acetylglucosamine)-L-ala-D-glu-meso-2,6-diaminopimeloyl-D-ala-D-ala + UDP in the cytosol. UDP-N-acetylglucosamine-N-acetylmuramyl-(pentapeptide)pyrophosphoryl-undecaprenol N-acetylglucosamine transferase (EC 2.4.1.227), encoded by WP_033376770.1.
- Undecaprenyl-diphospho-N-acetylmuramoyl-(N-acetylglucosamine)-L-ala-D-glu-meso-2,6-diaminopimeloyl-D-ala-D-ala [cytosol] <-> Undecaprenyl-diphospho-N-acetylmuramoyl-(N-acetylglucosamine)-L-ala-D-glu-meso-2,6-diaminopimeloyl-D-ala-D-ala [extracellular space]. PBP substrate translocator, encoded by WP_018143657.1.
- H2O + Palmitoyl-CoA (n-C16:0CoA) -> Coenzyme A + H+ + Hexadecanoate (n-C16:0) in the cytosol. Fatty-acid-CoA thioesterase (hexadecanoate) (EC 3.1.2.22), encoded by WP_018143216.1.
- H2O + Hexanoyl-CoA (n-C6:0CoA) -> Coenzyme A + H+ + Hexanoate (n-C6:0) in the cytosol. Fatty-acid-CoA thioesterase (hexanoate), encoded by WP_018143216.1.
- H2O + Octanoyl-CoA (n-C8:0CoA) -> Coenzyme A + H+ + Octanoate (n-C8:0) in the cytosol. Fatty-acid-CoA thioesterase (octanoate), encoded by WP_018143216.1.
- ATP [cytosol] + Coenzyme A [cytosol] + Decanoate (n-C10:0) [periplasm] + H+ [periplasm] -> AMP [cytosol] + Decanoyl-CoA (n-C10:0CoA) [cytosol] + H+ [cytosol] + Diphosphate [cytosol]. Fatty-acid-CoA ligase (decanoate transport via vectoral Co-A coupling), no gene assigned.
- Decanoyl-CoA (n-C10:0CoA) + H2O -> Coenzyme A + Decanoate (n-C10:0) + H+ in the cytosol. Fatty-acid-CoA thioesterase (decanoate) (EC 3.1.2.2), encoded by WP_018143216.1.
- ATP [cytosol] + Coenzyme A [cytosol] + Dodecanoate (n-C12:0) [periplasm] + H+ [periplasm] -> AMP [cytosol] + Dodecanoyl-CoA (n-C12:0CoA) [cytosol] + H+ [cytosol] + Diphosphate [cytosol]. Fatty-acid-CoA ligase (dodecanoate transport via vectoral Co-A coupling), no gene assigned.
- Dodecanoyl-CoA (n-C12:0CoA) + H2O -> Coenzyme A + Dodecanoate (n-C12:0) + H+ in the cytosol. Fatty-acid-CoA thioesterase (dodecanoate) (EC 3.1.2.2), encoded by WP_018143216.1.
- ATP [cytosol] + Coenzyme A [cytosol] + H+ [periplasm] + Hexadecenoate (n-C16:1) [periplasm] -> AMP [cytosol] + H+ [cytosol] + Hexadecenoyl-CoA (n-C16:1CoA) [cytosol] + Diphosphate [cytosol]. Fatty-acid-CoA ligase (hexadecenoate transport via vectoral Co-A coupling), no gene assigned.
- H2O + Hexadecenoyl-CoA (n-C16:1CoA) -> Coenzyme A + H+ + Hexadecenoate (n-C16:1) in the cytosol. Fatty-acid-CoA thioesterase (hexadecenoate), encoded by WP_018143216.1.
- ATP [cytosol] + Coenzyme A [cytosol] + H+ [periplasm] + Octadecanoate (n-C18:0) [periplasm] -> AMP [cytosol] + H+ [cytosol] + Diphosphate [cytosol] + Stearoyl-CoA (n-C18:0CoA) [cytosol]. Fatty-acid-CoA ligase (octadecanoate transport via vectoral Co-A coupling), no gene assigned.
- H2O + Stearoyl-CoA (n-C18:0CoA) -> Coenzyme A + H+ + Octadecanoate (n-C18:0) in the cytosol. Fatty-acid-CoA thioesterase (octadecanoate) (EC 3.1.2.2), encoded by WP_018143216.1.
- Acyl carrier protein + ATP + Octadecanoate (n-C18:0) -> AMP + Octadecanoyl-ACP (n-C18:0ACP) + Diphosphate in the cytosol. Acyl-[acyl-carrier-protein] synthetase  (n-C18:0) (EC 6.2.1.20), no gene assigned.
- ATP [cytosol] + Coenzyme A [cytosol] + H+ [periplasm] + Octadecenoate (n-C18:1) [periplasm] -> AMP [cytosol] + H+ [cytosol] + Octadecenoyl-CoA (n-C18:1CoA) [cytosol] + Diphosphate [cytosol]. Fatty-acid-CoA ligase (octadecenoate transport via vectoral Co-A coupling), no gene assigned.
- H2O + Octadecenoyl-CoA (n-C18:1CoA) -> Coenzyme A + H+ + Octadecenoate (n-C18:1) in the cytosol. Fatty-acid-CoA thioesterase (octadecenoate), encoded by WP_018143216.1.
- Acetyl-CoA + D-Glucosamine 1-phosphate -> N-Acetyl-D-glucosamine 1-phosphate + Coenzyme A + H+ in the cytosol. Glucosamine-1-phosphate N-acetyltransferase (EC 2.3.1.157), encoded by WP_018143011.1.
- N-Acetyl-D-glucosamine 1-phosphate + H+ + UTP -> Diphosphate + UDP-N-acetyl-D-glucosamine in the cytosol. UDP-N-acetylglucosamine diphosphorylase (EC 2.7.7.23), encoded by WP_018143011.1.
- Phosphoenolpyruvate + UDP-N-acetyl-D-glucosamine -> Phosphate + UDP-N-acetyl-3-O-(1-carboxyvinyl)-D-glucosamine in the cytosol. UDP-N-acetylglucosamine 1-carboxyvinyltransferase (EC 2.5.1.7), encoded by WP_026181751.1.
- H+ + Nicotinamide adenine dinucleotide phosphate - reduced + UDP-N-acetyl-3-O-(1-carboxyvinyl)-D-glucosamine -> Nicotinamide adenine dinucleotide phosphate + UDP-N-acetylmuramate in the cytosol. UDP-N-acetylenolpyruvoylglucosamine reductase (EC 1.3.1.98), encoded by WP_018143399.1.
- L-Alanine + ATP + UDP-N-acetylmuramate -> ADP + H+ + Phosphate + UDP-N-acetylmuramoyl-L-alanine in the cytosol. UDP-N-acetylmuramoyl-L-alanine synthetase (EC 6.3.2.8), encoded by WP_018142669.1.
- ATP + D-Glutamate + UDP-N-acetylmuramoyl-L-alanine -> ADP + H+ + Phosphate + UDP-N-acetylmuramoyl-L-alanyl-D-glutamate in the cytosol. UDP-N-acetylmuramoyl-L-alanyl-D-glutamate synthetase (EC 6.3.2.9), encoded by WP_018142672.1.
- Meso-2,6-Diaminoheptanedioate + ATP + UDP-N-acetylmuramoyl-L-alanyl-D-glutamate -> ADP + H+ + Phosphate + UDP-N-acetylmuramoyl-L-alanyl-D-gamma-glutamyl-meso-2,6-diaminopimelate in the cytosol. UDP-N-acetylmuramoyl-L-alanyl-D-glutamyl-meso-2,6-diaminopimelate synthetase (EC 6.3.2.13), encoded by WP_018142927.1 or WP_018143848.1.
- CTP + D-Glucose 1-phosphate + H+ <-> Diphosphate + CDP-glucose in the cytosol. Alpha-D-glucose cytidylyltransferase (EC 2.7.7.33), no gene assigned.
- CDP-glucose -> H2O + CDP-4-dehydro-6-deoxy-D-glucose in the cytosol. CDP glucose 4 6 dehydratase (EC 4.2.1.45), no gene assigned.
- H+ + Nicotinamide adenine dinucleotide - reduced + CDP-4-dehydro-6-deoxy-D-glucose -> H2O + Nicotinamide adenine dinucleotide + CDP-4-dehydro-3-6-dideoxy-D-glucose in the cytosol. CDP 4 dehydro 6 deoxyglucose reductase, no gene assigned.
- H+ + Nicotinamide adenine dinucleotide - reduced + CDP-4-dehydro-3-6-dideoxy-D-glucose -> Nicotinamide adenine dinucleotide + CDP-abequose in the cytosol. CDP abequose synthase, no gene assigned.
- CDP-abequose + Undecaprenyl diphosphate galactose-rhamnose-mannose -> CDP + H+ + Undecaprenyl diphosphate galactose-rhamnose-mannose-abequose in the cytosol. Abequosyl transferase, no gene assigned.
- Acetyl-CoA + Undecaprenyl diphosphate galactose-rhamnose-mannose-abequose -> Coenzyme A + Undecaprenyl diphosphate galactose-rhamnose-mannose-abequose-acetyl in the cytosol. O-antigen Acetyl-Transferase, no gene assigned.
- DTTP + D-Glucose 1-phosphate + H+ -> DTDPglucose + Diphosphate in the cytosol. Glucose-1-phosphate thymidylyltransferase (EC 2.7.7.24), encoded by WP_018142536.1.
- DTDPglucose -> DTDP-4-dehydro-6-deoxy-D-glucose + H2O in the cytosol. DTDPglucose 4,6-dehydratase (EC 4.2.1.46), encoded by WP_018142537.1 or WP_026181744.1.
- DTDP-4-dehydro-6-deoxy-D-glucose -> DTDP-4-dehydro-6-deoxy-L-mannose in the cytosol. DTDP-4-dehydrorhamnose 3,5-epimerase (EC 5.1.3.13), no gene assigned.
- DTDP-4-dehydro-6-deoxy-L-mannose + H+ + Nicotinamide adenine dinucleotide phosphate - reduced -> DTDP-L-rhamnose + Nicotinamide adenine dinucleotide phosphate in the cytosol. DTDP-4-dehydrorhamnose reductase (EC 1.1.1.133), no gene assigned.
- DTDP-L-rhamnose + Undecaprenyl diphosphate galactose -> DTDP + H+ + Undecaprenyl diphosphate galactose-rhamnose in the cytosol. Rhamnosyl transferase, no gene assigned.
- GDP-D-mannose + Undecaprenyl diphosphate galactose-rhamnose -> GDP + H+ + Undecaprenyl diphosphate galactose-rhamnose-mannose in the cytosol. Mannosyl transferase, no gene assigned.
- D-Glucose 1-phosphate + H+ + UTP -> Diphosphate + UDPglucose in the cytosol. UTP-glucose-1-phosphate uridylyltransferase (irreversible) (EC 2.7.7.9), encoded by WP_018142997.1.
- D-Fructose 6-phosphate + L-Glutamine -> D-Glucosamine 6-phosphate + L-Glutamate in the cytosol. Glutamine-fructose-6-phosphate transaminase (EC 2.6.1.16), encoded by WP_026181869.1.
- D-Glucosamine 1-phosphate <-> D-Glucosamine 6-phosphate in the cytosol. Phosphoglucosamine mutase (EC 5.4.2.10), encoded by WP_018143318.1 or WP_018143489.1.
- D-Glutamate <-> L-Glutamate in the cytosol. Glutamate racemase (EC 5.1.1.3), encoded by WP_018142727.1.
- GDP + H+ + D-Mannose 1-phosphate -> GDP-D-mannose + Phosphate in the cytosol. Mannose-1-phosphate guanylyltransferase (GDP) (EC 2.7.7.22), no gene assigned.
- H2O + 1D-myo-Inositol 1-phosphate -> Myo-Inositol + Phosphate in the cytosol. Myo-inositol 1-phosphatase (EC 3.1.3.25), encoded by WP_018143079.1.
- H2O + Undecaprenyl diphosphate -> H+ + Phosphate + Undecaprenyl phosphate in the cytosol. Undecaprenyl-diphosphatase, no gene assigned.
- 2 H+ + Undecaprenyl phosphate + UDPgalactose -> UMP + Undecaprenyl diphosphate galactose in the cytosol. Undecaprenol-phosphate galactosephosphotransferase, no gene assigned.